Inositol phosphate metabolism - Borreliella andersonii
KEGG pathway band00562
Organism: Borreliella andersonii (Prokaryotes > Bacteria > Spirochaetota > Borreliella)
Projected from a reference pathway through KEGG orthologs, so not all of it need apply to this organism.
Only part of this genome's gene assignments is listed here.
Class: Metabolism > Carbohydrate metabolism

[Reactions]
- Glycerone phosphate => D-Glyceraldehyde 3-phosphate. D-Glyceraldehyde 3-phosphate <=> Glycerone phosphate (R01015, EC 5.3.1.1). Catalysed by triosephosphate isomerase (TIM): tpiA (QIA45_00265).
